UDP-alpha-D-glucuronate biosynthesis in Pseudomonas jinjuensis

Class: Nucleotide-sugar biosynthesis. Proteins placed by automatic annotation (unreviewed entries).

Sub-pathway: UDP-alpha-D-glucuronate from UDP-alpha-D-glucose
Step 1 of 1: UDP-glucose 6-dehydrogenase (EC 1.1.1.22). Genes: SAMN05216193_11267 (A0A1H0K785)
  UDP-alpha-D-glucose + 2 NAD(+) + H2O = UDP-alpha-D-glucuronate + 2 NADH + 3 H(+) [RHEA:23596]
